Mismatch repair - Cariama cristata (Red-legged seriema)
KEGG pathway ccri03430
Organism: Cariama cristata (Red-legged seriema) (Eukaryotes > Animals > Birds > Cariamiformes)
Derived from the reference map by orthology, which does not show that the pathway is active here.
Class: Genetic Information Processing > Replication and repair

DNA mismatch repair (MMR) is a highly conserved biological pathway that plays a key role in maintaining genomic stability. MMR corrects DNA mismatches generated during DNA replication, thereby preventing mutations from becoming permanent in dividing cells. MMR also suppresses homologous recombination and was recently shown to play a role in DNA damage signaling. Defects in MMR are associated with genome-wide instability, predisposition to certain types of cancer including HNPCC, resistance to certain chemotherapeutic agents, and abnormalities in meiosis and sterility in mammalian systems. The Escherichia coli MMR pathway has been extensively studied and is well characterized. In E. coli, the mismatch-activated MutS-MutL-ATP complex licenses MutH to incise the nearest unmethylated GATC sequence. UvrD and an exonuclease generate a gap. This gap is filled by pol III and DNA ligase. The GATC sites are then methylated by Dam. Several human MMR proteins have been identified based on their homology to E. coli MMR proteins. These include human homologs of MutS and MutL. Although E. coli MutS and MutL proteins are homodimers, human MutS and MutL homologs are heterodimers. The role of hemimethylated dGATC sites as a signal for strand discrimination is not conserved from E. coli to human. Human MMR is presumed to be nick-directed in vivo, and is thought to discriminate daughter and template strands using a strand-specific nick.

## Genes
SSBP1 (104156692): single-stranded DNA-binding protein, mitochondrial [K03111]
104155240: LOW QUALITY PROTEIN: mismatch repair endonuclease PMS2-like [K10858]
MLH1 (104154959): DNA mismatch repair protein Mlh1 [K08734]
MSH6 (104165500): DNA mismatch repair protein Msh6 isoform X1 [K08737]
MSH2 (104166874): DNA mismatch repair protein Msh2 [K08735]
MSH3 (104159843): DNA mismatch repair protein Msh3 [K08736]
MLH3 (104156098): DNA mismatch repair protein Mlh3 [K08739]
RFC1 (104162080): LOW QUALITY PROTEIN: replication factor C subunit 1 [K10754]
RFC4 (104155084): replication factor C subunit 4 [K10755]
RFC2 (104164324): replication factor C subunit 2 [K10755]
RFC3 (104168284): replication factor C subunit 3 [K10756]
PCNA (104156298): proliferating cell nuclear antigen [K04802]
EXO1 (104163692): LOW QUALITY PROTEIN: exonuclease 1 [K10746; EC 3.1.-.-]
RPA1 (104164124): replication protein A 70 kDa DNA-binding subunit isoform X1 [K07466]
RPA2 (104155619): replication protein A 32 kDa subunit [K10739]
RPA3 (104155474): replication protein A 14 kDa subunit [K10740]
POLD2 (104160927): LOW QUALITY PROTEIN: DNA polymerase delta subunit 2 [K02328]
POLD3 (104163552): LOW QUALITY PROTEIN: DNA polymerase delta subunit 3 [K03504]
